A KEGG organism pathway
Organism: Glaesserella parasuis SH0165 (Prokaryotes > Bacteria > other Gammaproteobacteria > Glaesserella)
The steps and any description are KEGG's general ones. This genome's genes are matched to them by orthology.

Genes:
* rplA (HAPS_1706): large subunit ribosomal protein L1 [K02863]
* rplJ (HAPS_1411): large subunit ribosomal protein L10 [K02864]
* rplK (HAPS_1705): large subunit ribosomal protein L11 [K02867]
* rplM (HAPS_0162): large subunit ribosomal protein L13 [K02871]
* rplN (HAPS_1444): large subunit ribosomal protein L14 [K02874]
* rplO (HAPS_1435): large subunit ribosomal protein L15 [K02876]
* rplP (HAPS_1613): large subunit ribosomal protein L16 [K02878]
* rplQ (HAPS_1428): large subunit ribosomal protein L17 [K02879]
* rplR (HAPS_1438): large subunit ribosomal protein L18 [K02881]
* rplS (HAPS_1937): large subunit ribosomal protein L19 [K02884]
* rplS (HAPS_1940): large subunit ribosomal protein L19 [K02884]
* rplB (HAPS_1609): large subunit ribosomal protein L2 [K02886]
* rplT (HAPS_1932): large subunit ribosomal protein L20 [K02887]
* rplU (HAPS_2070): large subunit ribosomal protein L21 [K02888]
* rplV (HAPS_1611): large subunit ribosomal protein L22 [K02890]
* rplW (HAPS_1608): large subunit ribosomal protein L23 [K02892]
* rplX (HAPS_1443): large subunit ribosomal protein L24 [K02895]
* rplY (HAPS_0650): large subunit ribosomal protein L25 [K02897]
* rpmA (HAPS_2069): large subunit ribosomal protein L27 [K02899]
* rpmB (HAPS_2050): large subunit ribosomal protein L28 [K02902]
* rpmC (HAPS_1614): large subunit ribosomal protein L29 [K02904]
* rplC (HAPS_1606): large subunit ribosomal protein L3 [K02906]
* rpmD (HAPS_1436): large subunit ribosomal protein L30 [K02907]
* rpmE (HAPS_1026): large subunit ribosomal protein L31 [K02909]
* rpmE2 (HAPS_1799): large subunit ribosomal protein L31 [K02909]
* rpmF (HAPS_1293): large subunit ribosomal protein L32 [K02911]
* rpmG (HAPS_2051): large subunit ribosomal protein L33 [K02913]
* rpmH (HAPS_1895): large subunit ribosomal protein L34 [K02914]
* rpmI (HAPS_1933): large subunit ribosomal protein L35 [K02916]
* rpmJ (HAPS_1433): large subunit ribosomal protein L36 [K02919]
* rpmJ1 (HAPS_1798): large subunit ribosomal protein L36 [K02919]
* rplD (HAPS_1607): large subunit ribosomal protein L4 [K02926]
* rplE (HAPS_1442): large subunit ribosomal protein L5 [K02931]
* rplF (HAPS_1439): large subunit ribosomal protein L6 [K02933]
* rplL (HAPS_1410): large subunit ribosomal protein L7/L12 [K02935]
* rplI (HAPS_1068): large subunit ribosomal protein L9 [K02939]
* rpsA (HAPS_0460): small subunit ribosomal protein S1 [K02945]
* rpsJ (HAPS_1605): small subunit ribosomal protein S10 [K02946]
* rpsK (HAPS_1431): small subunit ribosomal protein S11 [K02948]
* rpsL (HAPS_1966): small subunit ribosomal protein S12 [K02950]
* rpsM (HAPS_1432): small subunit ribosomal protein S13 [K02952]
* rpsN (HAPS_1441): small subunit ribosomal protein S14 [K02954]
* rpsO (HAPS_1131): small subunit ribosomal protein S15 [K02956]
* rpsP (HAPS_1943): small subunit ribosomal protein S16 [K02959]
* rpsQ (HAPS_1615): small subunit ribosomal protein S17 [K02961]
* rpsR (HAPS_1069): small subunit ribosomal protein S18 [K02963]
* rpsS (HAPS_1610): small subunit ribosomal protein S19 [K02965]
* rpsB (HAPS_0281): small subunit ribosomal protein S2 [K02967]
* rpsT (HAPS_1351): small subunit ribosomal protein S20 [K02968]
* rpsU (HAPS_1196): small subunit ribosomal protein S21 [K02970]
* rpsC (HAPS_1612): small subunit ribosomal protein S3 [K02982]
* rpsD (HAPS_1430): small subunit ribosomal protein S4 [K02986]
* rpsE (HAPS_1437): small subunit ribosomal protein S5 [K02988]
* rpsF (HAPS_1071): small subunit ribosomal protein S6 [K02990]
* rpsG (HAPS_1967): small subunit ribosomal protein S7 [K02992]
* rpsH (HAPS_1440): small subunit ribosomal protein S8 [K02994]
* rpsI (HAPS_0163): small subunit ribosomal protein S9 [K02996]

The pathway described above: Ribosome - Glaesserella parasuis SH0165
KEGG pathway hap03010
Class: Genetic Information Processing > Translation
